PpGpp biosynthesis in Pseudomonas tritici

Class: Purine metabolism. Proteins placed by automatic annotation (unreviewed entries).

Sub-pathway: ppGpp from GDP
Step 1 of 1: guanosine-3',5'-bis(diphosphate) 3'-diphosphatase (EC 3.1.7.2). Genes: spoT (HU722_0000165, A0A8H9YY71)
  guanosine 3',5'-bis(diphosphate) + H2O = GDP + diphosphate + H(+) [RHEA:14253]
